rRNA processing

Organism: Canis familiaris
Source: Reactome R-CFA-72312; GO: rRNA processing (GO:0006364)

Inferred computationally, by protein orthology, from the curated human pathway; names of forms and residue numbers follow that pathway's proteins.

Parent pathway: Metabolism of RNA
Child pathways:
- rRNA processing in the nucleus and cytosol

References, PMID: 25590339, 24490730, 25346433, 15193314, 20174677, 21956940, 19917616, 11862453

Genes (sub-pathways included) (154): A0A8I3MME4, A0A8I3MYT3, A0A8I3N0Y6, A0A8I3N5A6, A0A8I3N6Y5, A0A8I3PEN2, A0A8I3PFZ3, A0A8I3PIQ0, A0A8I3PTV2, A0A8I3Q2V8, A0A8I3Q4U6, A0A8I3RZN9, A0A8I3RZY1, A0A8I3S6U7, BMS1, BOP1, C1D, DCAF13, DDX21, DDX47, DDX49, DDX52, DHX37, DIS3, EBNA1BP2, EMG1, ERI1, EXOSC1, EXOSC10, EXOSC2, EXOSC3, EXOSC4, EXOSC5, EXOSC6, EXOSC7, EXOSC8, EXOSC9, FBL, FCF1, FTSJ3, GNL3, HEATR1, IMP3, IMP4, ISG20L2, LAS1L, LOC100687687, LOC100855538, LOC100856765, LOC102155800, LOC102157323, LOC106558335, LOC106558887, LOC106559080, LOC106559461, LOC119868317, LOC119870509, LOC119873878, LOC119876347, LOC119877482, LOC119877541, LOC119877638, LOC475405, LOC608703, LOC608750, LOC610388, MPHOSPH10, MPHOSPH6, MTREX, NCL, NIP7, NOC4L, NOL11, NOL6, NOL9, NOP14, NOP56, NOP58, PDCD11, PELP1, PES1, PWP2, RCL1, RPL10, RPL10A, RPL10L, RPL12, RPL13, RPL13A, RPL14, RPL15, RPL18, RPL18A, RPL19, RPL22, RPL22L1, RPL23, RPL24, RPL27, RPL28, RPL3, RPL30, RPL32, RPL34, RPL35, RPL35A, RPL36, RPL36AL, RPL38, RPL3L, RPL6, RPL7, RPL7A, RPL8, RPL9, RPLP0, RPLP1, RPLP2, RPS11, RPS13, RPS14, RPS16, RPS2, RPS23, RPS28, RPS3A, RPS5, RPS6, RPS7, RPS8, RPS9, RRP7, RRP9, Rpl36a, SENP3, TBL3, TEX10, UTP11, UTP14A, UTP15, UTP18, UTP20, UTP25, UTP3, UTP4, UTP6, WDR12, WDR18, WDR3, WDR36, WDR43, WDR46, WDR75, XRN2